# Platelet activation - Aotus nancymaae (Ma's night monkey)
KEGG pathway anan04611
Organism: Aotus nancymaae (Ma's night monkey) (Eukaryotes > Animals > Mammals > Primates)
Genes are placed on KEGG's reference pathway by orthology. The organism may not use every step.
Class: Organismal Systems > Immune system

Interactions and regulation (reference wiring, genes placed by orthology)
  Thromboxane A2 activates TBXA2R.
  TBXA2R activates GNA13 and 105725245 [GNAQ].
  GNA13 activates ARHGEF1/ARHGEF12.
  ARHGEF1/ARHGEF12 activates RHOA/105716793 [RHOA].
  RHOA/105716793 [RHOA] activates ROCK1/ROCK2.
  ROCK1/ROCK2 activates PPP1CA group (PPP1CA, PPP1CC, PPP1CB, PPP1R12A, 105724343 [PPP1C]) by phosphorylation.
  105725245 [GNAQ] activates PLCB1 group (PLCB1, PLCB4, PLCB2, PLCB3).
  PLCB1 group activates D-myo-Inositol 1,4,5-trisphosphate and Diacylglycerol.
  D-myo-Inositol 1,4,5-trisphosphate activates ITPR1/ITPR2/ITPR3.
  Diacylglycerol activates PRKCZ/PRKCI and RASGRP1/RASGRP2.
  RASGRP1/RASGRP2 activates RAP1A/RAP1B.
  RASGRP1/RASGRP2 indirectly activates PLA2G4F group (PLA2G4F, PLA2G4A, PLA2G4D, PLA2G4E, PLA2G4B).
  RAP1A/RAP1B activates 105715735 [APBB1IP].
  105715735 [APBB1IP] activates TLN2/TLN1.
  TLN2/TLN1 activates ITGA2B/ITGB3.
  ITGA2B/ITGB3 activates GNA13.
  ITGA2B/ITGB3 binds FGA/FGB/FGG.
  GNA13 activates SRC.
  SRC activates ARHGAP35 by phosphorylation.
  SRC activates FCGR2A.
  ARHGAP35 inhibits RHOA/105716793 [RHOA].
  FCGR2A activates SYK.
  SYK activates PLCG2.
  PLCG2 activates D-myo-Inositol 1,4,5-trisphosphate and Diacylglycerol.
  PLA2G4F group activates Arachidonate.
  PRKCZ/PRKCI activates RAP1A/RAP1B.
  F2 activates F2R/F2RL3.
  F2R/F2RL3 activates GNA13 and 105725245 [GNAQ].
  STIM1 indirectly activates 105728522 [ORAI1].
  ADP activates P2RY1 and P2RY12.
  P2RY1 activates 105725245 [GNAQ].
  P2RY12 activates GNAI1/GNAI2/GNAI3.
  GNAI1/GNAI2/GNAI3 activates PIK3CG/PIK3R5/PIK3R6.
  GNAI1/GNAI2/GNAI3 inhibits ADCY1 group (ADCY1, ADCY2, ADCY3, ADCY4, ADCY5, ADCY6, ADCY7, ADCY8, ADCY9).
  ADCY1 group activates 3',5'-Cyclic AMP.
  3',5'-Cyclic AMP inhibits ITPR1/ITPR2/ITPR3.
  3',5'-Cyclic AMP activates PRKACB group (PRKACB, PRKACG, PRKACA, 105718960 [PKA], 105731947 [PKA]).
  PRKACB group activates VASP by phosphorylation.
  Calcium cation activates MYLK3 group (MYLK3, MYLK2, MYLK4, MYLK) and RASGRP1/RASGRP2.
  FERMT3 activates ITGA2B/ITGB3.
  COL1A2/COL1A1/COL3A1 activates GP6 and ITGA2/ITGB1.
  GP6 binds LYN, FYN and FCER1G.
  FCER1G binds SYK.
  FCER1G activates PIK3CB group (PIK3CB, PIK3CA, PIK3CD, PIK3R3, PIK3R2, PIK3R1).
  PIK3CB group indirectly activates the complex of LCP2 + BTK + PLCG2 and AKT3/AKT2/AKT1.
  AKT3/AKT2/AKT1 activates NOS3 by phosphorylation.
  NOS3 activates Nitric oxide.
  Nitric oxide activates GUCY1A1 group (GUCY1A1, GUCY1A2, GUCY1B1, 105726699 [GUCY1B]).
  GUCY1A1 group activates 3',5'-Cyclic GMP.
  3',5'-Cyclic GMP activates PRKG1/PRKG2.
  PRKG1/PRKG2 activates MAPK11 group (MAPK11, MAPK12, MAPK13, MAPK14).
  MAPK11 group activates MAPK3/MAPK1.
  MAPK3/MAPK1 indirectly activates PLA2G4F group.
  FYN activates FCER1G by phosphorylation.
  LYN activates FCER1G by phosphorylation.
  ITGA2/ITGB1 activates PIK3CB group.
  Prostaglandin I2 activates PTGIR.
  PTGIR activates 105727565 [GNAS]/105727567 [GNAS].
  105727565 [GNAS]/105727567 [GNAS] activates ADCY1 group.
  Phosphatidylinositol-3,4,5-trisphosphate activates RASGRP1/RASGRP2 and AKT3/AKT2/AKT1.
  ADAMTS13 inhibits VWF.
  VWF activates the complex of GP1BA + GP1BB + GP9 + GP5.
  The complex of GP1BA + GP1BB + GP9 + GP5 binds LYN.
  The complex of GP1BA + GP1BB + GP9 + GP5 activates PIK3CB group.
  PTGS1 activates Prostaglandin H2 and Prostaglandin G2.
  TBXAS1 activates Thromboxane A2.

Genes
  PTGS1 (105721233): prostaglandin-endoperoxide synthase 1 [K00509; EC 1.14.99.1]
  MYLK3 (105712283): myosin-light-chain kinase [K00907; EC 2.7.11.18]
  MYLK2 (105719257): myosin-light-chain kinase [K00907; EC 2.7.11.18]
  MYLK4 (105725729): myosin-light-chain kinase [K00907; EC 2.7.11.18]
  MYLK (105733655): myosin-light-chain kinase [K00907; EC 2.7.11.18]
  PIK3CB (105716473): phosphatidylinositol 4,5-bisphosphate 3-kinase catalytic subunit beta isoform isoform X1 [K00922; EC 2.7.1.153]
  PIK3CA (105730820): phosphatidylinositol 4,5-bisphosphate 3-kinase catalytic subunit alpha isoform isoform X1 [K00922; EC 2.7.1.153]
  PIK3CD (105731758): phosphatidylinositol 4,5-bisphosphate 3-kinase catalytic subunit delta isoform isoform X1 [K00922; EC 2.7.1.153]
  F2 (105717336): prothrombin isoform X1 [K01313; EC 3.4.21.5]
  TBXAS1 (105713736): thromboxane-A synthase [K01832; EC 5.3.99.5]
  PIK3R3 (105705018): phosphatidylinositol 3-kinase regulatory subunit gamma isoform X1 [K02649]
  PIK3R2 (105711016): phosphatidylinositol 3-kinase regulatory subunit beta isoform X1 [K02649]
  PIK3R1 (105723946): phosphatidylinositol 3-kinase regulatory subunit alpha isoform X1 [K02649]
  VWF (105719737): von Willebrand factor [K03900]
  FGA (105714551): fibrinogen alpha chain [K03903]
  FGB (105714552): fibrinogen beta chain [K03904]
  FGG (105714550): fibrinogen gamma chain [K03905]
  F2R (105723890): proteinase-activated receptor 1 [K03914]
  F2RL3 (105710977): proteinase-activated receptor 4 [K04236]
  PTGIR (105713082): prostacyclin receptor [K04263]
  TBXA2R (105705844): thromboxane A2 receptor [K04264]
  P2RY1 (105706637): P2Y purinoceptor 1 [K04270]
  P2RY12 (105706574): P2Y purinoceptor 12 [K04298]
  PRKACB (105710314): cAMP-dependent protein kinase catalytic subunit beta isoform X1 [K04345; EC 2.7.11.11]
  PRKACG (105718555): LOW QUALITY PROTEIN: cAMP-dependent protein kinase catalytic subunit gamma [K04345; EC 2.7.11.11]
  105718960: protein kinase A [K04345; EC 2.7.11.11]
  PRKACA (105720944): cAMP-dependent protein kinase catalytic subunit alpha isoform X1 [K04345; EC 2.7.11.11]
  105731947: protein kinase A [K04345; EC 2.7.11.11]
  RASGRP1 (105725805): RAS guanyl-releasing protein 1 [K04350]
  RAP1A (105727940): Ras-related protein Rap-1A [K04353]
  MAPK3 (105725499): mitogen-activated protein kinase 1/3 [K04371; EC 2.7.11.24]
  MAPK1 (105726903): mitogen-activated protein kinase 1/3 [K04371; EC 2.7.11.24]
  MAPK11 (105704856): mitogen-activated protein kinase 11 [K04441; EC 2.7.11.24]
  MAPK12 (105704869): mitogen-activated protein kinase 12 [K04441; EC 2.7.11.24]
  MAPK13 (105723486): mitogen-activated protein kinase 13 isoform X1 [K04441; EC 2.7.11.24]
  MAPK14 (105723513): mitogen-activated protein kinase 14 isoform X1 [K04441; EC 2.7.11.24]
  AKT3 (105711102): RAC serine/threonine-protein kinase [K04456; EC 2.7.11.1]
  AKT2 (105723415): RAC serine/threonine-protein kinase [K04456; EC 2.7.11.1]
  AKT1 (105730139): RAC serine/threonine-protein kinase [K04456; EC 2.7.11.1]
  105716793: transforming protein RhoA [K04513]
  RHOA (105727691): (RefSeq) transforming protein RhoA [K04513]
  ROCK1 (105712079): Rho-associated protein kinase 1 [K04514; EC 2.7.11.39]
  GNAI1 (105726943): guanine nucleotide-binding protein G(i) subunit alpha [K04630]
  GNAI2 (105727720): guanine nucleotide-binding protein G(i) subunit alpha [K04630]
  GNAI3 (105727858): guanine nucleotide-binding protein G(i) subunit alpha [K04630]
  105727565: guanine nucleotide-binding protein G(s) subunit alpha [K04632]
  105727567: guanine nucleotide-binding protein G(s) subunit alpha [K04632]
  105725245: guanine nucleotide-binding protein G(q) subunit alpha [K04634]
  GNA13 (105718196): guanine nucleotide-binding protein subunit alpha-13 [K04639]
  ITPR1 (105730754): inositol 1,4,5-trisphosphate receptor type 1 [K04958]
  ITPR2 (105720568): inositol 1,4,5-trisphosphate receptor type 2 isoform X1 [K04959]
  ITPR3 (105723551): inositol 1,4,5-trisphosphate receptor type 3 [K04960]
  FYN (105707453): (RefSeq) tyrosine-protein kinase Fyn isoform X1 [K05703; EC 2.7.10.2]
  SRC (105719155): proto-oncogene tyrosine-protein kinase Src isoform X1 [K05704; EC 2.7.10.2]
  ITGB1 (105712545): (RefSeq) integrin beta-1 isoform X1 [K05719]
  ARHGAP35 (105713093): (RefSeq) rho GTPase-activating protein 35 [K05732]
  LYN (105724895): (RefSeq) tyrosine-protein kinase Lyn isoform X1 [K05854; EC 2.7.10.2]
  SYK (105730788): spleen tyrosine kinase [K05855; EC 2.7.10.2]
  PLCB1 (105719088): 1-phosphatidylinositol 4,5-bisphosphate phosphodiesterase beta-1 isoform X1 [K05858; EC 3.1.4.11]
  PLCB4 (105719371): 1-phosphatidylinositol 4,5-bisphosphate phosphodiesterase beta-4 isoform X1 [K05858; EC 3.1.4.11]
  PLCB2 (105724146): 1-phosphatidylinositol 4,5-bisphosphate phosphodiesterase beta-2 isoform X1 [K05858; EC 3.1.4.11]
  PLCB3 (105724477): 1-phosphatidylinositol 4,5-bisphosphate phosphodiesterase beta-3 isoform X1 [K05858; EC 3.1.4.11]
  PLCG2 (105726497): 1-phosphatidylinositol 4,5-bisphosphate phosphodiesterase gamma-2 [K05859; EC 3.1.4.11]
  PRKCI (105733938): atypical protein kinase C iota type [K06069; EC 2.7.11.13]
  COL1A2 (105716205): collagen type I alpha [K06236]
  COL1A1 (105724725): collagen type I alpha [K06236]
  GP5 (105714853): platelet glycoprotein V [K06260]
  GP1BA (105722766): platelet glycoprotein Ib alpha chain [K06261]
  GP1BB (105718480): platelet glycoprotein Ib beta chain [K06262]
  GP9 (105705213): platelet glycoprotein IX [K06263]
  GP6 (105706676): platelet glycoprotein VI [K06264]
  PPP1CA (105717609): serine/threonine-protein phosphatase PP1-alpha catalytic subunit [K06269; EC 3.1.3.16]
  105724343: serine\/threonine-protein phosphatase PP1-gamma catalytic subunit-like [K06269; EC 3.1.3.16]
  PPP1CC (105728614): serine/threonine-protein phosphatase PP1-gamma catalytic subunit [K06269; EC 3.1.3.16]
  PPP1CB (105733161): serine/threonine-protein phosphatase PP1-beta catalytic subunit [K06269; EC 3.1.3.16]
  PPP1R12A (105709893): protein phosphatase 1 regulatory subunit 12A [K06270]
  TLN2 (105710675): talin [K06271]
  TLN1 (105724594): talin [K06271]
  VASP (105713076): vasodilator-stimulated phosphoprotein [K06274]
  FCGR2A (105715309): (RefSeq) low affinity immunoglobulin gamma Fc region receptor II-a isoform X1 [K06472]
  ITGA2B (105711301): integrin alpha 2B [K06476]
  ITGA2 (105715274): integrin alpha 2 [K06481]
  ITGB3 (105711374): (RefSeq) integrin beta-3 [K06493]
  LCP2 (105723223): lymphocyte cytosolic protein 2 [K07361]
  BTK (105707832): Bruton agammaglobulinemia tyrosine kinase [K07370; EC 2.7.10.2]
  PRKG1 (105727594): cGMP-dependent protein kinase 1 [K07376; EC 2.7.11.12]
  ARHGEF12 (105729498): (RefSeq) rho guanine nucleotide exchange factor 12 isoform X1 [K07532]
  RAP1B (105711998): Ras-related protein Rap-1B [K07836]
  FCER1G (105715320): high affinity immunoglobulin epsilon receptor subunit gamma [K07983]
  ADCY1 (105721461): adenylate cyclase type 1 [K08041; EC 4.6.1.1]
  ADCY2 (105732981): adenylate cyclase type 2 [K08042; EC 4.6.1.1]
  ADCY3 (105717935): adenylate cyclase type 3 isoform X1 [K08043; EC 4.6.1.1]
  ADCY4 (105727843): adenylate cyclase type 4 isoform X1 [K08044; EC 4.6.1.1]
  ADCY5 (105733651): adenylate cyclase type 5 isoform X2 [K08045; EC 4.6.1.1]
  ADCY6 (105709451): adenylate cyclase type 6 isoform X3 [K08046; EC 4.6.1.1]
  ADCY7 (105730804): adenylate cyclase type 7 [K08047; EC 4.6.1.1]
  ADCY8 (105723783): adenylate cyclase type 8 isoform X1 [K08048; EC 4.6.1.1]
  ADCY9 (105709814): adenylate cyclase type 9 isoform X1 [K08049; EC 4.6.1.1]
  SNAP23 (105710029): (RefSeq) synaptosomal-associated protein 23 isoform X1 [K08508]
  VAMP8 (105731259): (RefSeq) vesicle-associated membrane protein 8 [K08512]
  ADAMTS13 (105712188): a disintegrin and metalloproteinase with thrombospondin motifs 13 [K08627; EC 3.4.24.87]
  GUCY1A1 (105714544): guanylate cyclase soluble subunit alpha [K12318; EC 4.6.1.2]
  GUCY1A2 (105732403): guanylate cyclase soluble subunit alpha [K12318; EC 4.6.1.2]
  GUCY1B1 (105714543): guanylate cyclase soluble subunit beta [K12319; EC 4.6.1.2]
  105726699: guanylate cyclase soluble subunit beta [K12319; EC 4.6.1.2]
  ARHGEF1 (105723454): (RefSeq) rho guanine nucleotide exchange factor 1 isoform X5 [K12330]
  RASGRP2 (105724462): RAS guanyl-releasing protein 2 [K12361]
  NOS3 (105710740): nitric-oxide synthase, endothelial [K13242; EC 1.14.13.39]
  105728522: calcium release-activated calcium channel protein 1 [K16056]
  STIM1 (105720365): (RefSeq) stromal interaction molecule 1 isoform X1 [K16059]
  PLA2G4F (105710076): cytosolic phospholipase A2 zeta [K16342; EC 3.1.1.4]
  PLA2G4A (105711755): cytosolic phospholipase A2 [K16342; EC 3.1.1.4]
  PLA2G4D (105724074): cytosolic phospholipase A2 delta [K16342; EC 3.1.1.4]
  PLA2G4E (105724095): cytosolic phospholipase A2 epsilon isoform X1 [K16342; EC 3.1.1.4]
  PLA2G4B (105724098): cytosolic phospholipase A2 beta isoform X1 [K16342; EC 3.1.1.4]
  FERMT3 (105724482): kindlin 3 [K17084]
  ROCK2 (105707777): Rho-associated protein kinase 2 [K17388; EC 2.7.11.39]
  105715735: amyloid beta A4 precursor protein-binding family B member 1-interacting protein [K17704]
  PRKCZ (105727751): atypical protein kinase C zeta type [K18952; EC 2.7.11.13]
  PRKG2 (105713365): cGMP-dependent protein kinase 2 [K19477; EC 2.7.11.12]
  COL3A1 (105725145): collagen type III alpha [K19720]
  PIK3CG (105720275): (RefSeq) phosphatidylinositol 4,5-bisphosphate 3-kinase catalytic subunit gamma isoform [K21289; EC 2.7.1.153]
  PIK3R5 (105720843): (RefSeq) phosphoinositide 3-kinase regulatory subunit 5 isoform X1 [K21290]
  PIK3R6 (105720845): (RefSeq) phosphoinositide 3-kinase regulatory subunit 6 isoform X1 [K21290]
